A KEGG organism pathway
Organism: Couchioplanes caeruleus (Prokaryotes > Bacteria > Actinomycetota > Couchioplanes)
Genes are placed on KEGG's reference pathway by orthology. The organism may not use every step.

## Reaction sequence 1
Step 1: Pyruvate + Thiamin diphosphate => 2-(alpha-Hydroxyethyl)thiamine diphosphate. Pyruvate + Thiamin diphosphate <=> 2-(alpha-Hydroxyethyl)thiamine diphosphate + CO2 (R00014, EC 1.2.4.1). Catalysed by pyruvate dehydrogenase E1 component: aceE (COUCH_30835).
Step 2: 2-(alpha-Hydroxyethyl)thiamine diphosphate + Enzyme N6-(lipoyl)lysine <=> [Dihydrolipoyllysine-residue acetyltransferase] S-acetyldihydrolipoyllysine + Thiamin diphosphate (R03270, EC 1.2.4.1). Catalysed by pyruvate dehydrogenase E1 component: aceE.
Step 3: [Dihydrolipoyllysine-residue acetyltransferase] S-acetyldihydrolipoyllysine <=> Acetyl-CoA + Enzyme N6-(dihydrolipoyl)lysine. Acetyl-CoA + Enzyme N6-(dihydrolipoyl)lysine <=> CoA + [Dihydrolipoyllysine-residue acetyltransferase] S-acetyldihydrolipoyllysine (R02569, EC 2.3.1.12). Catalysed by pyruvate dehydrogenase E2 component (dihydrolipoyllysine-residue acetyltransferase): sucB (COUCH_30405).
- Alternative to steps 1-3: Pyruvate => Acetyl-CoA. Pyruvate + CoA + NAD+ <=> Acetyl-CoA + CO2 + NADH + H+ (R00209, EC 1.2.1.104). Catalysed by pyruvate dehydrogenase E1 component: aceE; dihydrolipoyl dehydrogenase: lpdA (COUCH_30400), lpdA (COUCH_32875); pyruvate dehydrogenase E2 component (dihydrolipoyllysine-residue acetyltransferase): sucB. Alternatively: 2 Reduced ferredoxin + Acetyl-CoA + CO2 + 2 H+ <=> 2 Oxidized ferredoxin + Pyruvate + CoA (R01196, EC 1.2.7.11). Catalysed by 2-oxoglutarate/2-oxoacid ferredoxin oxidoreductase subunit alpha: COUCH_03865; 2-oxoglutarate/2-oxoacid ferredoxin oxidoreductase subunit beta: COUCH_03860.
Step 4: Enzyme N6-(dihydrolipoyl)lysine <=> Enzyme N6-(lipoyl)lysine. Enzyme N6-(dihydrolipoyl)lysine + NAD+ <=> Enzyme N6-(lipoyl)lysine + NADH + H+ (R07618, EC 1.8.1.4). Catalysed by dihydrolipoyl dehydrogenase: lpdA.

## Reaction sequence 2
Step 1: Acetyl-CoA <=> Acetyl phosphate. Acetyl-CoA + Orthophosphate <=> CoA + Acetyl phosphate (R00230, EC 2.3.1.8). Catalysed by phosphate acetyltransferase: pta (COUCH_06605).
Step 2: Acetyl phosphate <=> Acetate. ATP + Acetate <=> ADP + Acetyl phosphate (R00315, EC 2.7.2.1). Catalysed by acetate kinase: COUCH_06600.

## Reaction sequence 3
Step 1: Phosphoenolpyruvate + CO2 => Oxaloacetate. Orthophosphate + Oxaloacetate <=> H2O + Phosphoenolpyruvate + CO2 (R00345, EC 4.1.1.31). Catalysed by phosphoenolpyruvate carboxylase: ppc (COUCH_34470).
Step 2: Oxaloacetate <=> (S)-Malate. (S)-Malate + NAD+ <=> Oxaloacetate + NADH + H+ (R00342, EC 1.1.1.37). Catalysed by malate dehydrogenase: mdh (COUCH_34645).

## Further reactions
- Pyruvate <=> Phosphoenolpyruvate. ATP + Pyruvate + Orthophosphate <=> AMP + Phosphoenolpyruvate + Diphosphate (R00206, EC 2.7.9.1). Catalysed by pyruvate, orthophosphate dikinase: ppdK (COUCH_10605), ppdK (COUCH_22870).
- Phosphoenolpyruvate => Pyruvate. ATP + Pyruvate <=> ADP + Phosphoenolpyruvate (R00200, EC 2.7.1.40). Catalysed by pyruvate kinase: pyk (COUCH_29325).
- Acetyl-CoA + Formate <=> Pyruvate. Acetyl-CoA + Formate <=> CoA + Pyruvate (R00212, EC 2.3.1.54). Catalysed by formate C-acetyltransferase: pflB (COUCH_22710).
- Acetate <=> Acetyl adenylate. ATP + Acetate <=> Diphosphate + Acetyl adenylate (R00316, EC 6.2.1.1). Catalysed by acetyl-CoA synthetase: acs (COUCH_37920), COUCH_09590.
- Acetyl adenylate <=> Acetyl-CoA. Acetyl adenylate + CoA <=> AMP + Acetyl-CoA (R00236, EC 6.2.1.1). Catalysed by acetyl-CoA synthetase: acs, COUCH_09590.
- Acetyl-CoA => Acetoacetyl-CoA. 2 Acetyl-CoA <=> CoA + Acetoacetyl-CoA (R00238, EC 2.3.1.9). Catalysed by acetyl-CoA C-acetyltransferase: COUCH_07310, COUCH_34300.
- Acetyl-CoA => (S)-Malate. (S)-Malate + CoA <=> Acetyl-CoA + H2O + Glyoxylate (R00472, EC 2.3.3.9). Catalysed by malate synthase: aceB (COUCH_12660), aceB (COUCH_18705).
- (S)-Malate <=> Pyruvate. (S)-Malate + NAD+ <=> Pyruvate + CO2 + NADH + H+ (R00214, EC 1.1.1.38). Catalysed by malate dehydrogenase (oxaloacetate-decarboxylating): COUCH_06580, COUCH_08805.
- Pyruvate => Acetate. Pyruvate + Ubiquinone + H2O <=> Acetate + Ubiquinol + CO2 (R03145, EC 1.2.5.1). Catalysed by pyruvate dehydrogenase (quinone): COUCH_23085, COUCH_26875.
- Acetyl-CoA => Malonyl-CoA. ATP + Acetyl-CoA + HCO3- <=> ADP + Orthophosphate + Malonyl-CoA (R00742, EC 6.4.1.2). Catalysed by acetyl-CoA carboxylase, biotin carboxylase subunit: COUCH_16080, COUCH_00850; acetyl-CoA carboxylase biotin carboxyl carrier protein: COUCH_16075, COUCH_06430; acetyl-CoA/propionyl-CoA/long-chain acyl-CoA carboxylase, biotin carboxylase, biotin carboxyl carrier protein: COUCH_04585; acetyl-CoA/propionyl-CoA carboxylase carboxyl transferase subunit: COUCH_30925.
- Acetyl-CoA => alpha-Isopropylmalate. alpha-Isopropylmalate + CoA <=> Acetyl-CoA + 3-Methyl-2-oxobutanoic acid + H2O (R01213, EC 2.3.3.13). Catalysed by 2-isopropylmalate synthase: leuA (COUCH_02345), cimA (COUCH_07680).
- Phosphoenolpyruvate => Pyruvate. Nucleoside triphosphate + Pyruvate <=> NDP + Phosphoenolpyruvate (R02320, EC 2.7.1.40). Catalysed by pyruvate kinase: pyk.
- Oxaloacetate <=> Phosphoenolpyruvate. GTP + Oxaloacetate <=> GDP + Phosphoenolpyruvate + CO2 (R00431, EC 4.1.1.32). Catalysed by phosphoenolpyruvate carboxykinase (GTP): COUCH_04685.
- Oxaloacetate <=> Phosphoenolpyruvate. ITP + Oxaloacetate <=> IDP + Phosphoenolpyruvate + CO2 (R00726, EC 4.1.1.32). Catalysed by phosphoenolpyruvate carboxykinase (GTP): COUCH_04685.
- (S)-Malate <=> Fumarate. (S)-Malate <=> Fumarate + H2O (R01082, EC 4.2.1.2). Catalysed by fumarate hydratase, class I: COUCH_02950; fumarate hydratase, class II: COUCH_02970.
- Ethanol <=> Acetaldehyde. Ethanol + NADP+ <=> Acetaldehyde + NADPH + H+ (R00746, EC 1.1.1.2). Catalysed by alcohol dehydrogenase (NADP+): COUCH_22225.
- Acetaldehyde <=> Acetyl-CoA. Acetaldehyde + CoA + NAD+ <=> Acetyl-CoA + NADH + H+ (R00228, EC 1.2.1.10). Catalysed by acetaldehyde dehydrogenase / alcohol dehydrogenase: adhE (COUCH_34625).
- Acetaldehyde <=> Acetate. Acetaldehyde + NAD+ + H2O <=> Acetate + NADH + H+ (R00710, EC 1.2.1.3). Catalysed by aldehyde dehydrogenase (NAD+): COUCH_04470, COUCH_04980.
- Acetaldehyde <=> Acetate. Acetaldehyde + NADP+ + H2O <=> Acetate + NADPH + H+ (R00711, EC 1.2.1.-). Catalysed by aldehyde dehydrogenase: COUCH_33925.
- Ethanol <=> Acetaldehyde. Ethanol + NAD+ <=> Acetaldehyde + NADH + H+ (R00754, EC 1.1.1.1). Catalysed by S-(hydroxymethyl)glutathione dehydrogenase / alcohol dehydrogenase: COUCH_04985; acetaldehyde dehydrogenase / alcohol dehydrogenase: adhE; alcohol dehydrogenase, propanol-preferring: COUCH_22680.
- (R)-S-Lactoylglutathione => (R)-Lactate. (R)-S-Lactoylglutathione + H2O <=> Glutathione + (R)-Lactate (R01736, EC 3.1.2.6). Catalysed by hydroxyacylglutathione hydrolase: COUCH_13125.

## Compounds on the reference map, across all species
Pyruvate; Acetyl-CoA; Acetate; Oxaloacetate; Succinate; Formate; Thiamin diphosphate; Phosphoenolpyruvate; Malonyl-CoA; Acetaldehyde; Fumarate; (S)-Malate; (S)-Lactate; Acetyl phosphate; (R)-Lactate; Acetoacetyl-CoA; (S)-Lactaldehyde; Ethanol; Methylglyoxal; (R)-Lactaldehyde; (R)-2-Hydroxybutane-1,2,4-tricarboxylate; (R)-2-Ethylmalate; alpha-Isopropylmalate; Acetylenedicarboxylate; (R)-S-Lactoylglutathione; 2-Hydroxyethylenedicarboxylate; 2-(alpha-Hydroxyethyl)thiamine diphosphate; Acetyl adenylate; 2-Propylmalate; Enzyme N6-(lipoyl)lysine; Enzyme N6-(dihydrolipoyl)lysine; [Dihydrolipoyllysine-residue acetyltransferase] S-acetyldihydrolipoyllysine

This pathway is Pyruvate metabolism - Couchioplanes caeruleus.
KEGG pathway ccaz00620
Class: Metabolism > Carbohydrate metabolism

## Modules complete in this genome
- Phosphate acetyltransferase-acetate kinase pathway, acetyl-CoA => acetate (M00579)
- CAM (Crassulacean acid metabolism), dark (M00168)
- Pyruvate oxidation, pyruvate => acetyl-CoA (M00307)

## Related pathways
- Glycolysis / Gluconeogenesis; Citrate cycle (TCA cycle); Fatty acid biosynthesis; Alanine, aspartate and glutamate metabolism; Glycine, serine and threonine metabolism; Valine, leucine and isoleucine biosynthesis; Lysine biosynthesis; Glyoxylate and dicarboxylate metabolism; Propanoate metabolism; Butanoate metabolism; Nicotinate and nicotinamide metabolism; Biosynthesis of type II polyketide backbone; Biosynthesis of enediyne antibiotics
